Edwardsiella piscicida S07-275
==============================

Carbohydrate-active enzymes of this genome, by CAZy family (locus or protein name [GenBank protein]).
Taxonomy ID: 1263550
Lineage: cellular organisms; Bacteria; Pseudomonadati; Pseudomonadota; Gammaproteobacteria; Enterobacterales; Hafniaceae; Edwardsiella
Glycoside Hydrolases (GH) in 35 proteins; GlycosylTransferases (GT) in 45 proteins; Polysaccharide Lyases (PL) in 2 proteins; Carbohydrate Esterases (CE) in 3 proteins; Carbohydrate-Binding Modules (CBM) in 6 proteins

GH1
  DCF36_08115 (AscB) [UCQ39526.1]
  DCF36_14680 [UCQ37430.1]
GH2
  DCF36_14915 (UidA) [UCQ37474.1]
  DCF36_09415 [UCQ36466.1]
GH3
  DCF36_08820 (NagZ) [UCQ36356.1]
  DCF36_00085 [UCQ37941.1]
  DCF36_14175 [UCQ37339.1]
  DCF36_11475 (BglX) [UCQ36858.1]
GH4
  DCF36_14865 [UCQ37465.1]
  DCF36_09310 [UCQ36445.1]
GH8
  DCF36_16550 (BcsZ) [UCQ37776.1]
GH13
  DCF36_07835 [UCQ39320.1]
GH20
  DCF36_12815 [UCQ39563.1]
GH23
  DCF36_04360 [UCQ38700.1]
  DCF36_03715 (MltF) [UCQ38588.1]
  DCF36_07665 [UCQ39288.1]
  DCF36_01180 (MltC) [UCQ38127.1]
  DCF36_02580 (SltY) [UCQ39473.1]
  DCF36_13055 [UCQ37144.1]
  DCF36_08985 [UCQ36385.1]
GH23+CBM50+CBM50
  DCF36_13955 (MltD) [UCQ37308.1]
GH24
  DCF36_09080 [UCQ36402.1]
GH33
  DCF36_06085 [UCQ39008.1]
GH73
  DCF36_06030 (FlgJ) [UCQ38998.1]
GH77
  DCF36_16190 (MalQ) [UCQ37707.1]
GH102
  DCF36_03435 (MltA) [UCQ38534.1]
GH103
  DCF36_12295 (MltB) [UCQ37015.1]
GH105
  DCF36_12400 [UCQ37034.1]
GH108
  DCF36_12085 [UCQ36974.1]
GH154
  DCF36_12385 [UCQ37031.1]
GH186
  DCF36_05630 [UCQ39498.1]
GHnc
  DCF36_10150 (MltG) [UCQ36606.1]
GT2
  DCF36_04110 [UCQ38652.1]
  DCF36_05830 [UCQ38966.1]
  DCF36_16560 (BcsA) [UCQ37778.1]
  DCF36_05635 (MdoH) [UCQ38930.1]
  DCF36_09395 [UCQ36462.1]
  DCF36_00200 [UCQ37961.1]
  DCF36_09480 [UCQ36479.1]
  DCF36_06315 (ArnC) [UCQ39047.1]
  DCF36_05820 [UCQ38964.1]
  DCF36_09430 [UCQ36469.1]
GT4
  DCF36_09490 [UCQ36481.1]
  DCF36_00215 [UCQ37964.1]
  DCF36_09485 [UCQ36480.1]
  DCF36_00240 [UCQ37969.1]
  DCF36_05835 [UCQ38967.1]
  DCF36_05845 [UCQ38969.1]
  DCF36_00230 [UCQ37967.1]
  DCF36_00235 [UCQ37968.1]
  DCF36_00210 [UCQ37963.1]
  DCF36_05840 [UCQ38968.1]
GT5
  DCF36_16215 (GlgA) [UCQ37712.1]
GT9
  DCF36_00220 (RfaQ) [UCQ37965.1]
  DCF36_00250 (RfaC) [UCQ37971.1]
  DCF36_00255 (RfaF) [UCQ37972.1]
GT19
  DCF36_03605 (LpxB) [UCQ38567.1]
GT25
  DCF36_10940 [UCQ36758.1]
GT26
  DCF36_00410 (RffM) [UCQ38002.1]
GT28
  DCF36_03060 (MurG) [UCQ38466.1]
GT30
  DCF36_00205 (WaaA) [UCQ37962.1]
GT35
  DCF36_13165 (GlgP) [UCQ37165.1]
  DCF36_16220 (GlgP) [UCQ39589.1]
  DCF36_16185 (MalP) [UCQ37706.1]
GT51
  DCF36_16010 (MrcA) [UCQ37674.1]
  DCF36_02525 (MtgA) [UCQ38371.1]
  DCF36_03330 (MrcB) [UCQ38517.1]
GT52
  DCF36_05870 [UCQ38974.1]
GT56
  DCF36_00400 [UCQ38000.1]
GT73
  DCF36_11465 [UCQ36856.1]
GT82
  DCF36_05900 [UCQ38979.1]
GT83
  DCF36_06330 (ArnT) [UCQ39050.1]
GT119
  DCF36_03055 (FtsW) [UCQ38465.1]
  DCF36_13005 (MrdB) [UCQ37134.1]
GT120
  DCF36_00405 (WzyE) [UCQ38001.1]
GT121
  DCF36_00245 [UCQ37970.1]
GT134
  DCF36_05825 [UCQ38965.1]
PL8
  DCF36_14430 [UCQ37385.1]
  DCF36_14435 [UCQ37386.1]
CE9
  DCF36_12845 (NagA) [UCQ37109.1]
  DCF36_12405 (NagA) [UCQ37035.1]
CE11
  DCF36_03090 (LpxC) [UCQ38472.1]
CBM34+GH13
  DCF36_04660 (MalZ) [UCQ38757.1]
CBM48+GH13
  DCF36_16205 (GlgX) [UCQ37710.1]
  DCF36_16200 (GlgB) [UCQ37709.1]
CBM50
  DCF36_14230 (NlpD) [UCQ39572.1]
CBM50+CBM50
  DCF36_01605 (AmiB) [UCQ39464.1]